A KEGG organism pathway
Organism: Mesoterricola sediminis (Prokaryotes > Bacteria > Acidobacteriota > Mesoterricola)
Projected from a reference pathway through KEGG orthologs, so not all of it need apply to this organism.

Reaction sequence 1 (genes listed for only part of it):
1. D-Glucose 1-phosphate => UDP-glucose. UTP + D-Glucose 1-phosphate <=> Diphosphate + UDP-glucose (R00289, EC 2.7.7.9). Catalysed by UTP--glucose-1-phosphate uridylyltransferase: METESE_37090.
2. UDP-glucose => Amylose. Reaction R00292. No gene is listed for this step.
3. From the substrate of step 1: D-Glucose 1-phosphate => ADP-glucose. ATP + D-Glucose 1-phosphate <=> Diphosphate + ADP-glucose (R00948, EC 2.7.7.27). Catalysed by glucose-1-phosphate adenylyltransferase: glgC_1 (METESE_15640), glgC_2 (METESE_36240).
4. ADP-glucose => Amylose. ADP-glucose + Amylose <=> ADP + Amylose (R02421, EC 2.4.1.21). Catalysed by starch synthase: glgA (METESE_15650).
5. Amylose <=> Starch (R02110, EC 2.4.1.18). Catalysed by 1,4-alpha-glucan branching enzyme: glgB (METESE_15700).

Reaction sequence 2:
1. Starch => D-Glucose 1-phosphate. Starch + Orthophosphate <=> Amylose + D-Glucose 1-phosphate (R02111, EC 2.4.1.1). Catalysed by glycogen phosphorylase: METESE_07990, METESE_15680; pullulanase: METESE_07980.
2. D-Glucose 1-phosphate <=> D-Glucose 6-phosphate (R08639, EC 5.4.2.2). Catalysed by phosphoglucomutase: METESE_20370.

Further reactions:
- D-Glucose 1-phosphate => CDP-glucose. CTP + D-Glucose 1-phosphate <=> Diphosphate + CDP-glucose (R00956, EC 2.7.7.33). Catalysed by glucose-1-phosphate cytidylyltransferase: METESE_01790.
- D-Glucose => D-Glucose 6-phosphate. ATP + D-Glucose <=> ADP + D-Glucose 6-phosphate (R00299, EC 2.7.1.2). Catalysed by glucokinase: glk (METESE_08090).
- D-Glucose 6-phosphate <=> D-Fructose 6-phosphate (R00771, EC 5.3.1.9). Catalysed by glucose-6-phosphate isomerase: pgi (METESE_11810).
- Cellobiose => D-Glucose. Cellobiose + H2O <=> 2 D-Glucose (R00306, EC 3.2.1.21). Catalysed by beta-glucosidase: nagZ (METESE_11170); beta-glucosidase: METESE_10110.
- Cellodextrin => Cellobiose + D-Glucose. Cellodextrin + (n-2) H2O <=> (n-2) D-Glucose + Cellobiose (R02887, EC 3.2.1.21). Catalysed by beta-glucosidase: nagZ; beta-glucosidase: METESE_10110.
- Starch <=> Dextrin + Maltose (R02112, EC 3.2.1.1). Catalysed by alpha-amylase: METESE_08000; maltose alpha-D-glucosyltransferase / alpha-amylase: METESE_05100.
- Maltose => D-Glucose. Maltose + H2O <=> 2 D-Glucose (R00028, EC 3.2.1.20). Catalysed by alpha-glucosidase: aglA (METESE_08080), METESE_25580.
- Maltose <=> alpha,alpha-Trehalose (R01557, EC 5.4.99.16). Catalysed by maltose alpha-D-glucosyltransferase / alpha-amylase: METESE_05100.
- Maltodextrin => Maltose. Maltodextrin + H2O <=> Maltose (R11262, EC 3.2.1.1). Catalysed by alpha-amylase: METESE_08000; maltose alpha-D-glucosyltransferase / alpha-amylase: METESE_05100.
- UDP-glucose => Sucrose 6'-phosphate. UDP-glucose + D-Fructose 6-phosphate <=> UDP + Sucrose 6'-phosphate (R00766, EC 2.4.1.14). Catalysed by sucrose-phosphate synthase: sps (METESE_06690), METESE_20520.
- Sucrose => D-Glucose + D-Fructose. Sucrose + H2O <=> D-Fructose + D-Glucose (R00801, EC 3.2.1.20). Catalysed by alpha-glucosidase: aglA, METESE_25580.
- D-Fructose => D-Fructose 6-phosphate. ATP + D-Fructose <=> ADP + D-Fructose 6-phosphate (R00760, EC 2.7.1.4). Catalysed by fructokinase: METESE_37660.
- beta-D-Glucoside => D-Glucose. beta-D-Glucoside + H2O <=> D-Glucose + ROH (R03527, EC 3.2.1.21). Catalysed by beta-glucosidase: nagZ; beta-glucosidase: METESE_10110.

Name of this pathway: Starch and sucrose metabolism - Mesoterricola sediminis
KEGG pathway msea00500
Class: Metabolism > Carbohydrate metabolism

Modules complete in this genome:
- Glycogen biosynthesis, glucose-1P => glycogen/starch (M00854)
